Dimethylallyl diphosphate biosynthesis in Christensenella hongkongensis

Class: Isoprenoid biosynthesis. Proteins placed by automatic annotation (unreviewed entries).

Sub-pathway: dimethylallyl diphosphate from (2E)-4-hydroxy-3-methylbutenyl diphosphate
Step 1 of 1: 4-hydroxy-3-methylbut-2-enyl diphosphate reductase (EC 1.17.7.4). Genes: ispH (CHK_2915, A0A0M2NBQ9)
  dimethylallyl diphosphate + 2 oxidized [2Fe-2S]-[ferredoxin] + H2O = (2E)-4-hydroxy-3-methylbut-2-enyl diphosphate + 2 reduced [2Fe-2S]-[ferredoxin] + 2 H(+) [RHEA:24825]
  isopentenyl diphosphate + 2 oxidized [2Fe-2S]-[ferredoxin] + H2O = (2E)-4-hydroxy-3-methylbut-2-enyl diphosphate + 2 reduced [2Fe-2S]-[ferredoxin] + 2 H(+) [RHEA:24488]
